UMP biosynthesis via salvage pathway in Pseudoduganella lurida

Class: Pyrimidine metabolism. Proteins placed by automatic annotation (unreviewed entries).

Sub-pathway: UMP from uracil
Step 1 of 1: uracil phosphoribosyltransferase (EC 2.4.2.9). Genes: upp (IP91_00394, A0A562RLJ7)
  UMP + diphosphate = 5-phospho-alpha-D-ribose 1-diphosphate + uracil [RHEA:13017]

Sub-pathway: UMP from uridine
Step 1 of 1: uridine/cytidine kinase (EC 2.7.1.48). Genes: udk (IP91_03631, A0A562R3L2)
  uridine + ATP = UMP + ADP + H(+) [RHEA:16825]
  cytidine + ATP = CMP + ADP + H(+) [RHEA:24674]
